Organism: Steroidobacter agaridevorans. Proteins placed by automatic annotation (unreviewed entries).

Other members. Genes: abnA (GCM10011487_31540, A0A829YCQ5)

Pathway: L-arabinan degradation (glycan metabolism) in Steroidobacter agaridevorans.
